Organism: Homo sapiens

Components:
1. SLC35D3 (Solute carrier family 35 member D3, UniProt Q5M8T2)
2. GPCPD1 (Glycerophosphocholine phosphodiesterase GPCPD1, UniProt Q9NPB8)

hu.MAP: huMAP3_04893.1
Evidence: machine learning method evidence used in automatic assertion (ECO:0008004)

Complex: Predicted complex GPCPD1-SLC35D3
Complex Portal accession: CPX-18329